AGORA2 Odoribacter splanchnicus ERR1203973: Cholesterol metabolism
Organism: Odoribacter splanchnicus ERR1203973
4 reactions and 2 genes.
Reactions are grouped by the subsystem they have in other AGORA2 strains.

1. Dimethylallyltranstransferase, EC 2.5.1.1
   Dimethylallyl diphosphate + Isopentenyl diphosphate -> Geranyl diphosphate + Diphosphate  (cytoplasm)
   Genes: ERR1203973.contigs.RAST.CDS.3494 and unknown genes
   Rhea 22411; KEGG R01658; MetaNetX MNXR97512

2. Geranyltranstransferase, EC 2.5.1.10
   Geranyl diphosphate + Isopentenyl diphosphate -> Farnesyl diphosphate + Diphosphate  (cytoplasm)
   Genes: unknown gene and ERR1203973.contigs.RAST.CDS.3494 and unknown genes
   Rhea 19364; KEGG R02003; MetaNetX MNXR99634

3. Farnesyltranstransferase, EC 2.5.1.29
   Farnesyl diphosphate + Isopentenyl diphosphate -> 2-trans,6-trans,10-trans-geranylgeranyl diphosphate(3-) + Diphosphate  (cytoplasm)
   Genes: ERR1203973.contigs.RAST.CDS.3494
   MetaNetX MNXR55435

4. Farnesyltranstransferase (Trans, Trans, Cis-Geranylgeranyl Diphosphate-Generating), EC 2.5.1.-
   Farnesyl diphosphate + Isopentenyl diphosphate -> Diphosphate + trans,trans,cis-Geranylgeranyl diphosphate  (cytoplasm)
   Genes: ERR1203973.contigs.RAST.CDS.3064
   MetaNetX MNXR99666